Organism: Corallococcus sicarius. Proteins placed by automatic annotation (unreviewed entries).

Sub-pathway: iminoaspartate from L-aspartate (oxidase route)
Step 1 of 1: L-aspartate oxidase (EC 1.4.3.16). Genes: D7X12_15970 (A0A3A8NQP7)
  L-aspartate + O2 = iminosuccinate + H2O2 [RHEA:25876]

Sub-pathway: nicotinate D-ribonucleotide from nicotinate
Step 1 of 1: nicotinate phosphoribosyltransferase (EC 6.3.4.21). Genes: D7X12_34030 (A0A3A8MW57)
  5-phospho-alpha-D-ribose 1-diphosphate + nicotinate + ATP + H2O = nicotinate beta-D-ribonucleotide + ADP + phosphate + diphosphate [RHEA:36163]

Sub-pathway: quinolinate from L-kynurenine
Step 1 of 3: kynurenine 3-monooxygenase (EC 1.14.13.9). Genes: kmo (D7X12_05000, A0A3A8NQB3)
  L-kynurenine + NADPH + O2 + H(+) = 3-hydroxy-L-kynurenine + NADP(+) + H2O [RHEA:20545]
Step 2 of 3: kynureninase (EC 3.7.1.3). Genes: kynU (D7X12_05005, A0A3A8NQP2)
  3-hydroxy-L-kynurenine + H2O = 3-hydroxyanthranilate + L-alanine + H(+) [RHEA:25143]
  L-kynurenine + H2O = anthranilate + L-alanine + H(+) [RHEA:16813]
Step 3 of 3: 3-hydroxyanthranilate 3,4-dioxygenase (EC 1.13.11.6). Genes: nbaC (D7X12_05015, A0A3A8NTB6)
  3-hydroxyanthranilate + O2 = (2Z,4Z)-2-amino-3-carboxymuconate 6-semialdehyde [RHEA:17953]

Sub-pathway: quinolinate from iminoaspartate
Step 1 of 1: quinolinate synthase (EC 2.5.1.72). Genes: nadA (D7X12_19140, A0A3A8NNV8)
  iminosuccinate + dihydroxyacetone phosphate = quinolinate + phosphate + 2 H2O + H(+) [RHEA:25888]

Sub-pathway: nicotinate D-ribonucleotide from quinolinate
Step 1 of 1: nicotinate-nucleotide diphosphorylase (carboxylating) (EC 2.4.2.19). Genes: nadC (D7X12_08930, A0A3A8NV47)
  nicotinate beta-D-ribonucleotide + CO2 + diphosphate = quinolinate + 5-phospho-alpha-D-ribose 1-diphosphate + 2 H(+) [RHEA:12733]

Sub-pathway: deamido-NAD(+) from nicotinate D-ribonucleotide
Step 1 of 1: nicotinate-nucleotide adenylyltransferase (EC 2.7.7.18). Genes: nadD (D7X12_27955, A0A3A8NEV9)
  nicotinate beta-D-ribonucleotide + ATP + H(+) = deamido-NAD(+) + diphosphate [RHEA:22860]

Sub-pathway: NAD(+) from deamido-NAD(+) (L-Gln route)
Step 1 of 1: NAD(+) synthase (glutamine-hydrolyzing) (EC 6.3.5.1). Genes: nadE (D7X12_30370, A0A3A8NCX9)
  deamido-NAD(+) + L-glutamine + ATP + H2O = L-glutamate + AMP + diphosphate + NAD(+) + H(+) [RHEA:24384]

Sub-pathway: NAD(+) from deamido-NAD(+) (ammonia route)
Step 1 of 1: NAD(+) synthase (EC 6.3.1.5). Genes: nadE (D7X12_08765, A0A3A8NY69)
  deamido-NAD(+) + NH4(+) + ATP = AMP + diphosphate + NAD(+) + H(+) [RHEA:21188]

Pathway: NAD(+) biosynthesis (cofactor biosynthesis) in Corallococcus sicarius.
